Glutathione biosynthesis in Candidatus Arsenophonus lipoptenae

Class: Sulfur metabolism. Proteins placed by automatic annotation (unreviewed entries).

Sub-pathway: glutathione from L-cysteine and L-glutamate
Step 1 of 2: glutamate--cysteine ligase (EC 6.3.2.2). Genes: gshA (AUT07_00379, A0A0X9VSG7)
  L-cysteine + L-glutamate + ATP = gamma-L-glutamyl-L-cysteine + ADP + phosphate + H(+) [RHEA:13285]
Step 2 of 2: glutathione synthase (EC 6.3.2.3). Genes: gshB (AUT07_00161, A0A0X9WA41)
  gamma-L-glutamyl-L-cysteine + glycine + ATP = glutathione + ADP + phosphate + H(+) [RHEA:13557]
